Phosphotransferase system (PTS) - Haemophilus pittmaniae
KEGG pathway hpit02060
Organism: Haemophilus pittmaniae (Prokaryotes > Bacteria > other Gammaproteobacteria > Haemophilus)
Derived from the reference map by orthology, which does not show that the pathway is active here.
Class: Environmental Information Processing > Membrane transport

## Interactions and regulation (reference wiring, genes placed by orthology)
  ptsI activates ptsH by phosphorylation.
  ptsH activates crr, treB and the complex of manZ + manY + manX by phosphorylation.
  crr is linked to D-Glucose 6-phosphate (relation type not given).
  The complex of manZ + manY + manX is linked to D-Mannose 6-phosphate (relation type not given).
  crr is linked to Maltose 6'-phosphate/D-Glucose 6-phosphate (relation type not given).
  treB is linked to Sucrose 6-phosphate (relation type not given).
  crr is linked to Arbutin 6-phosphate/Salicin 6-phosphate/6-Phospho-beta-D-glucosyl-(1,4)-D-glucose (relation type not given).
  crr is linked to N-Acetylmuramic acid 6-phosphate (relation type not given).
  crr is linked to alpha,alpha'-Trehalose 6-phosphate (relation type not given).
  ptsI activates fruB/ptsH by phosphorylation.
  fruB/ptsH activates fruA by phosphorylation.
  D-Glucose is linked to crr (relation type not given).
  D-Mannose is linked to the complex of manZ + manY + manX (relation type not given).
  lacC is linked to beta-D-Fructose 1,6-bisphosphate (relation type not given).
  Maltose/D-Glucose is linked to crr (relation type not given).
  Sucrose is linked to treB (relation type not given).
  Arbutin/Salicin/Cellobiose is linked to crr (relation type not given).
  Nitrogen is linked to ptsN (relation type not given).
  alpha,alpha-Trehalose is linked to crr (relation type not given).
  N-Acetylmuramate is linked to crr (relation type not given).

## Genes
  ptsI (NCTC13334_01968): PEP-protein phosphotransferase of PTS system (enzyme I) [K08483; EC 2.7.3.9]
  ptsH (NCTC13334_01969): phosphohistidinoprotein-hexose phosphotransferase component of PTS system (Hpr) [K02784]
  crr (NCTC13334_01967): glucose-specific enzyme IIA component of PTS [K02777; EC 2.7.1.-]
  ptsEII (NCTC13334_01337): PTS system transporter subunit IIBC [K20108; EC 2.7.1.208]
  treB (NCTC13334_00021): PTS system trehalose(maltose)-specific transporter subunit IIBC [K02810; EC 2.7.1.211]
  manX (NCTC13334_00008): PTS system mannose-specific transporter subunit IIAB [K02794; EC 2.7.1.191]
  manY (NCTC13334_00007): mannose-specific enzyme IIC component of PTS [K02795]
  manZ (NCTC13334_00006): mannose-specific enzyme IID component of PTS [K02796]
  fruB (NCTC13334_00490): PTS system, fructose-specific IIA/FPr component [K11183; EC 2.7.1.202]
  fruA (NCTC13334_00488): PTS system fructose-specific transporter subunit IIBC [K02770; EC 2.7.1.202]
  lacC (NCTC13334_00489): fructose-1-phosphate kinase [K00882; EC 2.7.1.56]
  ptsN (NCTC13334_01290): sugar-specific enzyme IIA component of PTS [K02806; EC 2.7.1.-]
